Organism: Legionella adelaidensis. Proteins placed by automatic annotation (unreviewed entries).

Sub-pathway: CTP from cytidine
Step 1 of 3: uridine/cytidine kinase (EC 2.7.1.48). Genes: udk (Lade_0106, A0A0W0R309)
  cytidine + ATP = CMP + ADP + H(+) [RHEA:24674]
  uridine + ATP = UMP + ADP + H(+) [RHEA:16825]

Pathway: CTP biosynthesis via salvage pathway (pyrimidine metabolism) in Legionella adelaidensis.
